UMP biosynthesis via de novo pathway in Aestuariibaculum suncheonense

Class: Pyrimidine metabolism. Proteins placed by automatic annotation (unreviewed entries).

Sub-pathway: (S)-dihydroorotate from bicarbonate
Step 1 of 3: carbamoyl-phosphate synthase (glutamine-hydrolyzing) (EC 6.3.5.5); glutaminase (EC 3.5.1.2). Genes: carA (ICJ84_02760, A0A8J6QEI8)
  hydrogencarbonate + L-glutamine + 2 ATP + H2O = carbamoyl phosphate + L-glutamate + 2 ADP + phosphate + 2 H(+) [RHEA:18633]
  L-glutamine + H2O = L-glutamate + NH4(+) [RHEA:15889]
Step 2 of 3: aspartate carbamoyltransferase (EC 2.1.3.2). Genes: pyrB (ICJ84_06105, A0A8J6Q7N7)
  carbamoyl phosphate + L-aspartate = N-carbamoyl-L-aspartate + phosphate + H(+) [RHEA:20013]

Sub-pathway: orotate from (S)-dihydroorotate (quinone route)
Step 1 of 1: dihydroorotate dehydrogenase (quinone) (EC 1.3.5.2). Genes: pyrD (ICJ84_15720, A0A8J6QB30)
  (S)-dihydroorotate + a quinone = orotate + a quinol [RHEA:30187]

Sub-pathway: UMP from orotate
Step 1 of 2: orotate phosphoribosyltransferase (EC 2.4.2.10). Genes: pyrE (ICJ84_02840, A0A8J6Q4L3)
  orotidine 5'-phosphate + diphosphate = orotate + 5-phospho-alpha-D-ribose 1-diphosphate [RHEA:10380]
Step 2 of 2: orotidine-5'-phosphate decarboxylase (EC 4.1.1.23). Genes: pyrF (ICJ84_05420, A0A8J6Q6F3)
  orotidine 5'-phosphate + H(+) = UMP + CO2 [RHEA:11596]
